Organism: Acinetobacter suaedae. Proteins placed by automatic annotation (unreviewed entries).

Sub-pathway: chorismate from D-erythrose 4-phosphate and phosphoenolpyruvate
Step 1 of 7: 3-deoxy-7-phosphoheptulonate synthase (EC 2.5.1.54). Genes: F2A31_07480 (A0A5P1URL6), F2A31_08265 (A0A5P1UWZ3)
  D-erythrose 4-phosphate + phosphoenolpyruvate + H2O = 7-phospho-2-dehydro-3-deoxy-D-arabino-heptonate + phosphate [RHEA:14717]
Step 2 of 7: 3-dehydroquinate synthase (EC 4.2.3.4). Genes: aroB (F2A31_01340, A0A5P1UNE4)
  7-phospho-2-dehydro-3-deoxy-D-arabino-heptonate = 3-dehydroquinate + phosphate [RHEA:21968]
Step 3 of 7: 3-dehydroquinate dehydratase (EC 4.2.1.10). Genes: aroD (F2A31_06085, A0A5P1UT46), aroQ (F2A31_08645, A0A5P1UVC0)
  3-dehydroquinate = 3-dehydroshikimate + H2O [RHEA:21096]
Step 4 of 7: shikimate dehydrogenase (NADP(+)) (EC 1.1.1.25). Genes: aroE (F2A31_01760, A0A5P1USB5)
  shikimate + NADP(+) = 3-dehydroshikimate + NADPH + H(+) [RHEA:17737]
Step 5 of 7: shikimate kinase (EC 2.7.1.71). Genes: aroK (F2A31_01335, A0A5P1URH9)
  shikimate + ATP = 3-phosphoshikimate + ADP + H(+) [RHEA:13121]
Step 6 of 7: 3-phosphoshikimate 1-carboxyvinyltransferase (EC 2.5.1.19). Genes: aroA (F2A31_08995, A0A5P1USZ1)
  3-phosphoshikimate + phosphoenolpyruvate = 5-O-(1-carboxyvinyl)-3-phosphoshikimate + phosphate [RHEA:21256]
Step 7 of 7: chorismate synthase (EC 4.2.3.5). Genes: aroC (F2A31_08115, A0A5P1UTK4)
  5-O-(1-carboxyvinyl)-3-phosphoshikimate = chorismate + phosphate [RHEA:21020]

Pathway: chorismate biosynthesis (metabolic intermediate biosynthesis) in Acinetobacter suaedae.
